Organism: Oryza sativa aus subgroup

Inferred computationally, by protein orthology, from the curated rice pathway; names of forms and residue numbers follow that pathway's proteins.

Steps:

Reaction 1: Xylose isomerase
D-xylose → D-xylulose
Compartment: cytosol
Enzyme or catalyst: Os07t0669100-01, xylose isomerase activity (EC 5.3.1.5)
Where:
  D-xylose = aldehydo-D-xylose

Members (1): Os07t0669100-01

These steps make up the pathway: Xylose degradation
Plant Reactome R-OKA-1119451

Parent pathway: Carbohydrate metabolism